MapMan bin: Protein biosynthesis > ribosome biogenesis > rRNA biosynthesis > rRNA transcription > rDNA transcriptional regulator (NOF1)
Species: Oryza sativa ssp. japonica
Database: MapMan bin assignment (PLAZA 5.0)
Identifier: 17.1.1.1.2
Parent bin: Protein biosynthesis > ribosome biogenesis > rRNA biosynthesis > rRNA transcription

Genes assigned to this bin (1):
- LOC4338320 (protein NUCLEOLAR FACTOR 1)
